Organism: Lupinus albus
Source: MapMan bin assignment (PLAZA 5.0)

Genes assigned to this bin (1):
- Lalb_Chr14g0372271

MapMan bin: RNA processing > pre-mRNA splicing > spliceosome assembly and disassembly > RNA helicase activities > RNA helicase (Prp16)
Identifier: 16.2.7.1.6
Parent bin: RNA processing > pre-mRNA splicing > spliceosome assembly and disassembly > RNA helicase activities
